ENSRNOG00000064085
Organism: Rattus norvegicus (translated from human by orthology)
Identifier: M0R7F5

Regulation collected from pathway and interaction resources:
- Binding partners, no direction known: ENSRNOG00000064085 [DIP, HINT, IntAct; PMID 20462490, 18400753, 18768467, 24157440, 9990143]